L-valine biosynthesis in Leuconostoc fallax

Class: Amino-acid biosynthesis. Proteins placed by automatic annotation (unreviewed entries).

Sub-pathway: L-valine from pyruvate
Step 4 of 4: branched-chain-amino-acid transaminase (EC 2.6.1.42). Genes: C5L23_001551 (A0A4R5N873)
  L-leucine + 2-oxoglutarate = 4-methyl-2-oxopentanoate + L-glutamate [RHEA:18321]
  L-valine + 2-oxoglutarate = 3-methyl-2-oxobutanoate + L-glutamate [RHEA:24813]
  L-isoleucine + 2-oxoglutarate = (S)-3-methyl-2-oxopentanoate + L-glutamate [RHEA:24801]
